Pathway: Monobactam biosynthesis - Pleomorphomonas sp. SM30
KEGG pathway pleo00261
Organism: Pleomorphomonas sp. SM30 (Prokaryotes > Bacteria > Alphaproteobacteria > Pleomorphomonas)
Projected from a reference pathway through KEGG orthologs, so not all of it need apply to this organism.
Class: Metabolism > Biosynthesis of other secondary metabolites

Monobactams are beta-lactam antibiotics containing a monocyclic beta-lactam nucleus, which is structurally different from penicillin and cephalosporin core structures with another fused ring. This diagram shows biosynthesis of nocardicin A, a naturally occurring monobactam, via the pentapeptide formed by condensation of L-4-hydroxyphenylglycine (L-pHPG), L-arginine and L-serine. Other naturally occurring monobactams are also shown but the biosynthetic pathway is not yet fully characterized. Sulfazecin and other 3-aminomonobactamic acid derivatives are derived from serine or threonine, and tabtoxinine-beta-lactam is a phytotoxin. Aztreonam, a synthetic monobactam originally isolated as SQ 26,180 from Chromobacterium violaceum, is the first clinically used monobactam.

## Reactions
* L-Aspartate => 4-Phospho-L-aspartate. ATP + L-Aspartate <=> ADP + 4-Phospho-L-aspartate (R00480, EC 2.7.2.4). Catalysed by aspartate kinase: lysC (OHA_1_03457).
* Sulfate => Adenylyl sulfate. ATP + Sulfate <=> Diphosphate + Adenylyl sulfate (R00529, EC 2.7.7.4). Catalysed by bifunctional enzyme CysN/CysC: cysNC (OHA_1_01227); sulfate adenylyltransferase subunit 2: cysD (OHA_1_01228).
* Pyruvate + L-Aspartate 4-semialdehyde => (2S,4S)-4-Hydroxy-2,3,4,5-tetrahydrodipicolinate. L-Aspartate 4-semialdehyde + Pyruvate <=> (2S,4S)-4-Hydroxy-2,3,4,5-tetrahydrodipicolinate + H2O (R10147, EC 4.3.3.7). Catalysed by 4-hydroxy-tetrahydrodipicolinate synthase: dapA (OHA_2_00037), dapA (OHA_1_00883), araD (OHA_1_01948).
* (2S,4S)-4-Hydroxy-2,3,4,5-tetrahydrodipicolinate => 2,3,4,5-Tetrahydrodipicolinate. 2,3,4,5-Tetrahydrodipicolinate + NAD+ + H2O <=> (2S,4S)-4-Hydroxy-2,3,4,5-tetrahydrodipicolinate + NADH + H+ (R04198, EC 1.17.1.8). Catalysed by 4-hydroxy-tetrahydrodipicolinate reductase: dapB_2 (OHA_1_03745), dapB_1 (OHA_1_03596).
* (2S,4S)-4-Hydroxy-2,3,4,5-tetrahydrodipicolinate => 2,3,4,5-Tetrahydrodipicolinate. 2,3,4,5-Tetrahydrodipicolinate + NADP+ + H2O <=> (2S,4S)-4-Hydroxy-2,3,4,5-tetrahydrodipicolinate + NADPH + H+ (R04199, EC 1.17.1.8). Catalysed by 4-hydroxy-tetrahydrodipicolinate reductase: dapB_2, dapB_1.

## Other genes on the map
* asd2 (OHA_1_03807): aspartate-semialdehyde dehydrogenase 2 [K00133; EC 1.2.1.11]
